A KEGG organism pathway
Organism: Yersinia pestis CO92 (biovar Orientalis) (Prokaryotes > Bacteria > Enterobacteria > Yersinia)
Genes are placed on KEGG's reference pathway by orthology. The organism may not use every step.

[Genes]
- gapA (YPO2157): glyceraldehyde 3-phosphate dehydrogenase A [K00134; EC 1.2.1.12]
- YPCD1.55: putative type III secretion protein [K03221]
- YPO0260a: putative type III secretion apparatus [K03221]

This pathway is Pathogenic Escherichia coli infection - Yersinia pestis CO92 (biovar Orientalis).
KEGG pathway ype05130
Class: Human Diseases > Infectious disease: bacterial
